Retinol metabolism - Panthera tigris altaica (Amur tiger)
KEGG pathway ptg00830
Organism: Panthera tigris altaica (Amur tiger) (Eukaryotes > Animals > Mammals > Carnivora)
The steps and any description are KEGG's general ones. This genome's genes are matched to them by orthology.
Class: Metabolism > Metabolism of cofactors and vitamins

[Reactions]
  beta-Carotene => Retinal. beta-Carotene + Oxygen <=> 2 Retinal (R00032, EC 1.13.11.63). Catalysed by beta-carotene 15,15'-dioxygenase: BCO1 (102959940).
  Retinal => Retinoate. Retinal + NAD+ + H2O <=> Retinoate + NADH + H+ (R02123, EC 1.2.1.36). Catalysed by retinal dehydrogenase: ALDH1A2 (102949007), ALDH1A1 (102949855), ALDH1A3 (102952022).
  Retinoate => all-trans-Retinoyl-beta-glucuronide. Retinoate + UDP-glucuronate <=> all-trans-Retinoyl-beta-glucuronide + UDP (R02902, EC 2.4.1.17). Catalysed by glucuronosyltransferase: UGT1A1 (102959578), 102967993, UGT2A1 (102968284).
  Retinoate => all-trans-18-Hydroxyretinoic acid. Retinoate + [Reduced NADPH---hemoprotein reductase] + Oxygen <=> all-trans-18-Hydroxyretinoic acid + [Oxidized NADPH---hemoprotein reductase] + H2O (R08390, EC 1.14.14.1, 1.14.14.-). Catalysed by cytochrome P450 family 1 subfamily A1: 102966263; cytochrome P450 family 2 subfamily A: 102960454, 102964639; cytochrome P450 family 2 subfamily C: 102957879, 102958169; cytochrome P450 family 3 subfamily A: CYP3A131 (102957386), 102957670; long-chain fatty acid omega-monooxygenase: 102968444, 102968736; cytochrome P450 family 26 subfamily A: 102972644; cytochrome P450 family 26 subfamily B: 102959380; cytochrome P450 family 26 subfamily C: 102972355.
  Retinoate => all-trans-5,6-Epoxyretinoic acid. Retinoate + NADPH + H+ + Oxygen <=> all-trans-5,6-Epoxyretinoic acid + NADP+ + H2O (R08391, EC 1.14.14.1). Catalysed by cytochrome P450 family 2 subfamily A: 102960454, 102964639; cytochrome P450 family 2 subfamily S1: 102950389; cytochrome P450 family 3 subfamily A: CYP3A131, 102957670.
  Retinoate => all-trans-4-Hydroxyretinoic acid. Retinoate + [Reduced NADPH---hemoprotein reductase] + Oxygen <=> all-trans-4-Hydroxyretinoic acid + [Oxidized NADPH---hemoprotein reductase] + H2O (R08392, EC 1.14.14.1, 1.14.14.-). Catalysed by cytochrome P450 family 1 subfamily A1: 102966263; cytochrome P450 family 1 subfamily A2: 102966939; cytochrome P450 family 2 subfamily A: 102960454, 102964639; cytochrome P450 family 2 subfamily C: 102957879, 102958169; cytochrome P450 family 2 subfamily S1: 102950389; cytochrome P450 family 3 subfamily A: CYP3A131, 102957670; cytochrome P450 family 26 subfamily A: 102972644; cytochrome P450 family 26 subfamily B: 102959380; cytochrome P450 family 26 subfamily C: 102972355.
  Retinal => Retinoate. Retinal + Oxygen + H2O <=> Retinoate + Hydrogen peroxide (R02125, EC 1.2.3.1). Catalysed by aldehyde oxidase: AOX1 (102949513), 102967431.
  11-cis-Retinal <=> 11-cis-Retinol. 11-cis-Retinol + NAD+ <=> 11-cis-Retinal + NADH + H+ (R03048, EC 1.1.1.315, 1.1.1.-). Catalysed by 11-cis-retinol dehydrogenase / 3alpha-hydroxysteroid dehydrogenase: RDH5 (102955802); retinol dehydrogenase 10: RDH10 (102964325).
  11-cis-Retinol => 11-cis-Retinyl palmitate. Palmitoyl-CoA + 11-cis-Retinol <=> CoA + 11-cis-Retinyl palmitate (R08381, EC 2.3.1.76). Catalysed by diacylglycerol O-acyltransferase 1: DGAT1 (102952284).
  11-cis-Retinol => 11-cis-Retinyl palmitate. Palmitoylphosphatidylcholine + 11-cis-Retinol <=> 11-cis-Retinyl palmitate + 2-Acyl-sn-glycero-3-phosphocholine (R08389, EC 2.3.1.135). Catalysed by phosphatidylcholine-retinol O-acyltransferase: LRAT (102965792).
  11-cis-Retinal <=> 11-cis-Retinol. 11-cis-Retinol + NADP+ <=> 11-cis-Retinal + NADPH + H+ (R08380, EC 1.1.1.-). Catalysed by retinol dehydrogenase 10: RDH10; retinol dehydrogenase 11: RDH11 (102958792).
  9-cis-Retinol <=> 9-cis-Retinal. 9-cis-Retinol + NAD+ <=> 9-cis-Retinal + NADH + H+ (R08382, EC 1.1.1.315). Catalysed by 11-cis-retinol dehydrogenase / 3alpha-hydroxysteroid dehydrogenase: RDH5.
  9-cis-Retinal => 9-cis-Retinoic acid. 9-cis-Retinal + Oxygen + H2O <=> 9-cis-Retinoic acid + Hydrogen peroxide (R08384, EC 1.2.3.1). Catalysed by aldehyde oxidase: AOX1, 102967431.
  9-cis-Retinal => 9-cis-Retinoic acid. 9-cis-Retinal + NAD+ + H2O <=> 9-cis-Retinoic acid + NADH + H+ (R08385, EC 1.2.1.36). Catalysed by retinal dehydrogenase: ALDH1A2, ALDH1A1, ALDH1A3.
  9-cis-Retinol <=> 9-cis-Retinal. 9-cis-Retinol + NADP+ <=> 9-cis-Retinal + NADPH + H+ (R08383, EC 1.1.1.-). Catalysed by dehydrogenase/reductase SDR family member 4: DHRS4 (102951758); retinol dehydrogenase 11: RDH11; retinol dehydrogenase 12: RDH12 (102958225).
  Retinol <=> Retinal. Retinol + NAD+ <=> Retinal + NADH + H+ (R02124, EC 1.1.1.1, 1.1.1.105). Catalysed by S-(hydroxymethyl)glutathione dehydrogenase / alcohol dehydrogenase: ADH5 (102971488); retinol dehydrogenase / 3alpha-hydroxysteroid dehydrogenase: DHRS9 (102970561); retinol dehydrogenase 16: 102948540; 17beta-estradiol 17-dehydrogenase / all-trans-retinol dehydrogenase (NAD+) / 3alpha(17beta)-hydroxysteroid dehydrogenase (NAD+): HSD17B6 (102971783); alcohol dehydrogenase 1/7: 102970414; alcohol dehydrogenase 4: ADH4 (102971197); all-trans-retinol dehydrogenase (NAD+): SDR16C5 (102959434); dehydrogenase/reductase SDR family member 7C: DHRS7C (102953228).
  Retinol => Retinyl ester. Acyl-CoA + Retinol <=> CoA + Retinyl ester (R02366, EC 2.3.1.76). Catalysed by diacylglycerol O-acyltransferase 1: DGAT1; diacylglycerol O-acyltransferase 2-like protein 4: AWAT2 (102972443).
  Retinyl ester => Retinol. Retinyl palmitate + H2O <=> Retinol + Hexadecanoic acid (R02368, EC 3.1.1.-). Catalysed by patatin-like phospholipase domain-containing protein 4: PNPLA4 (102956586).
  Retinol <=> Retinyl palmitate. Palmitoyl-CoA + Retinol <=> CoA + Retinyl palmitate (R02367, EC 2.3.1.76). Catalysed by diacylglycerol O-acyltransferase 1: DGAT1; diacylglycerol O-acyltransferase 2-like protein 4: AWAT2.
  Retinol => all-trans-13,14-Dihydroretinol. all-trans-13,14-Dihydroretinol + Acceptor <=> Retinol + Reduced acceptor (R07163, EC 1.3.99.23). Catalysed by all-trans-retinol 13,14-reductase: RETSAT (102958364).
  Retinol <=> Retinal. Retinol + NADP+ <=> Retinal + NADPH + H+ (R08379, EC 1.1.1.300, 1.1.1.-). Catalysed by short-chain dehydrogenase/reductase 3: DHRS3 (102970609); dehydrogenase/reductase SDR family member 4: DHRS4; retinol dehydrogenase 8: RDH8 (102962622); retinol dehydrogenase 10: RDH10; retinol dehydrogenase 11: RDH11; retinol dehydrogenase 12: RDH12; retinol dehydrogenase 13: RDH13 (102961855).
  Retinol => Retinyl ester. Phosphatidylcholine + Retinol <=> 2-Acyl-sn-glycero-3-phosphocholine + Retinyl ester (R08387, EC 2.3.1.135). Catalysed by phosphatidylcholine-retinol O-acyltransferase: LRAT.
  Retinyl ester => 11-cis-Retinol. Retinyl ester + H2O <=> 11-cis-Retinol + Fatty acid (R08388, EC 3.1.1.64). Catalysed by retinoid isomerohydrolase / lutein isomerase: RPE65 (102952948).
  Retinol => all-trans-3,4-Didehydroretinol. Retinol + 2 Reduced adrenal ferredoxin + 2 H+ + Oxygen <=> all-trans-3,4-Didehydroretinol + 2 Oxidized adrenal ferredoxin + 2 H2O (R11952, EC 1.14.19.53). Catalysed by all-trans-retinol 3,4-desaturase: 102957625.
